Organism: Oropetium thomaeum
Source: MapMan bin assignment (PLAZA 5.0)

Genes assigned to this bin (18):
Ot_Chr1_g09272, Ot_Chr1_g11141, Ot_Chr2_g05539, Ot_Chr2_g05592, Ot_Chr2_g06494, Ot_Chr2_g16097, Ot_Chr3_g07176, Ot_Chr3_g11658, Ot_Chr3_g18845, Ot_Chr4_g07810, Ot_Chr4_g22604, Ot_Chr5_g03036, Ot_Chr5_g04885, Ot_Chr6_g01444, Ot_Chr7_g09496, Ot_Chr9_g20327, Ot_Chr9_g25525, Ot_Chr9_gn39397

MapMan bin: Cell wall organisation > cell wall proteins > hydroxyproline-rich glycoprotein activities > arabinogalactan-protein activities > Fasciclin-type arabinogalactan protein (FLA)
Identifier: 21.4.1.1.3
Parent bin: Cell wall organisation > cell wall proteins > hydroxyproline-rich glycoprotein activities > arabinogalactan-protein activities
